MapMan bin: Multi-process regulation
Species: Dioscorea dumetorum
Database: MapMan bin assignment (PLAZA 5.0)
Identifier: 27
Child terms with annotated genes: Multi-process regulation > circadian clock system (38); Multi-process regulation > TOR (Target Of Rapamycin) signalling (14); Multi-process regulation > UPR (Unfolded Protein Response) signalling (43); Multi-process regulation > RAM (Regulation of Ace2 and Morphogenesis) signalling (21); Multi-process regulation > ppGpp (hyperphosphorylated guanylate) signalling (5); Multi-process regulation > Programmed Cell Death (PCD) system (27); Multi-process regulation > SnRK1-kinase regulatory system (43); Multi-process regulation > Rop-GTPase regulatory system (79); Multi-process regulation > phosphatidylinositol and inositol phosphate system (90); Multi-process regulation > pyrophosphate homeostasis (13); Multi-process regulation > calcium-dependent signalling (149); Multi-process regulation > PEB protein-dependent signalling (19); Multi-process regulation > G-protein-dependent signalling (17)

Multi-process regulation > circadian clock system (38):
- DDU002G0089
- DDU002G0129
- DDU002G0644
- DDU049G0316
- DDU049G0322
- DDU059G0210
- DDU165G0013
- DDU188G0028
- DDU237G0017
- DDU238G0004
- DDU256G0300
- DDU256G0364
- DDU273G0350
- DDU362G0005
- DDU440G0099
- DDU443G0003
- DDU482G0103
- DDU550G0603
- DDU550G0762
- DDU556G1405
- DDU606G0031
- DDU606G0056
- DDU611G0029
- DDU613G0242
- DDU637G0043
- DDU666G0006
- DDU689G0194
- DDU689G0359
- DDU739G0282
- DDU739G0560
- DDU743G0213
- DDU751G0007
- DDU776G0033
- DDU814G0001
- DDU893G0012
- DDU897G0002
- DDU900G0017
- DDU914G0147

Multi-process regulation > TOR (Target Of Rapamycin) signalling (14):
- DDU256G0687
- DDU613G0624
- DDU801G0210
- DDU256G0067
- DDU361G0008
- DDU440G0087
- DDU324G0026
- DDU874G0016
- DDU612G0046
- DDU059G0138
- DDU784G0035
- DDU420G0002
- DDU743G0246
- DDU739G0316

Multi-process regulation > UPR (Unfolded Protein Response) signalling (43):
- DDU186G0001
- DDU801G0291
- DDU389G0093
- DDU613G0400
- DDU256G0773
- DDU526G0015
- DDU273G0159
- DDU285G0009
- DDU872G0017
- DDU469G0091
- DDU872G0019
- DDU872G0013
- DDU749G0003
- DDU872G0015
- DDU748G0005
- DDU053G0002
- DDU879G0325
- DDU512G0261
- DDU389G0080
- DDU273G0258
- DDU512G0356
- DDU184G0007
- DDU556G0609
- DDU273G0081
- DDU872G0014
- DDU102G0048
- DDU524G0092
- DDU827G0007
- DDU792G0027
- DDU261G0012
- DDU694G0006
- DDU389G0068
- DDU721G0066
- DDU273G0231
- DDU389G0106
- DDU102G0178
- DDU273G0438
- DDU389G0019
- DDU273G0058
- DDU512G0081
- DDU389G0067
- DDU273G0279
- DDU273G0267

Multi-process regulation > RAM (Regulation of Ace2 and Morphogenesis) signalling (21):
DDU058G0003, DDU220G0013, DDU248G0008, DDU272G0182, DDU305G0009, DDU394G0013, DDU407G0650, DDU411G0016, DDU413G0012, DDU521G0189, DDU524G0248, DDU556G0447, DDU565G0272, DDU648G0001, DDU681G0263, DDU689G0340, DDU692G0007, DDU693G0080, DDU773G0013, DDU801G0106, DDU886G0009

Multi-process regulation > ppGpp (hyperphosphorylated guanylate) signalling (5):
DDU835G0044, DDU256G0247, DDU440G0005, DDU539G0064, DDU526G0170

Multi-process regulation > Programmed Cell Death (PCD) system (27):
DDU613G0211, DDU314G0084, DDU613G0263, DDU482G0073, DDU743G0193, DDU376G0005, DDU662G0014, DDU888G0090, DDU509G0147, DDU496G0025, DDU012G0003, DDU565G0033, DDU521G0166, DDU643G0089, DDU049G0331, DDU359G0003, DDU049G0178, DDU613G0260, DDU879G0518, DDU027G0092, DDU314G0393, DDU049G0110, DDU643G0042, DDU274G0448, DDU681G0088,
DDU324G0041, DDU556G0912

Multi-process regulation > SnRK1-kinase regulatory system (43):
- DDU049G0148
- DDU049G0413
- DDU049G0581
- DDU059G0034
- DDU063G0026
- DDU157G0013
- DDU256G0638
- DDU270G0013
- DDU272G0007
- DDU272G0424
- DDU274G0491
- DDU274G0567
- DDU323G0021
- DDU329G0012
- DDU358G0034
- DDU403G0002
- DDU426G0003
- DDU444G0020
- DDU500G0148
- DDU500G0383
- DDU506G0243
- DDU509G0010
- DDU539G0097
- DDU550G0365
- DDU550G0551
- DDU556G1069
- DDU611G0006
- DDU612G0078
- DDU613G0443
- DDU613G0567
- DDU643G0135
- DDU689G0024
- DDU689G0278
- DDU693G0494
- DDU695G0010
- DDU757G0010
- DDU758G0021
- DDU767G0003
- DDU801G0446
- DDU828G0018
- DDU857G0020
- DDU879G0050
- DDU904G0003

Multi-process regulation > Rop-GTPase regulatory system (79):
DDU094G0014, DDU693G0487, DDU879G0164, DDU088G0041, DDU441G0015, DDU571G0009, DDU080G0012, DDU653G0019, DDU743G0140, DDU407G0704, DDU407G0354, DDU565G0227, DDU421G0089, DDU386G0013, DDU102G0285, DDU059G0294, DDU523G0004, DDU509G0170, DDU361G0014, DDU693G0339, DDU566G0004, DDU205G0011, DDU274G0659, DDU524G0145, DDU556G0114,
DDU679G0021, DDU524G0208, DDU739G0506, DDU556G0489, DDU549G0008, DDU374G0016, DDU693G0591, DDU689G0475, DDU556G1137, DDU685G0013, DDU612G0061, DDU506G0121, DDU613G0773, DDU556G0557, DDU801G0245, DDU506G0269, DDU477G0057, DDU888G0107, DDU413G0020, DDU165G0016, DDU212G0008, DDU389G0060, DDU256G0436, DDU469G0163, DDU074G0004,
DDU565G0204, DDU879G0219, DDU801G0141, DDU314G0075, DDU850G0009, DDU739G0039, DDU822G0002, DDU244G0010, DDU406G0005, DDU210G0011, DDU316G0007, DDU049G0244, DDU689G0246, DDU687G0002, DDU253G0016, DDU775G0158, DDU002G0574, DDU613G0362, DDU890G0006, DDU693G0763, DDU743G0113, DDU479G0178, DDU428G0008, DDU500G0037, DDU646G0009,
DDU693G0272, DDU556G1042, DDU811G0003, DDU088G0105

Multi-process regulation > phosphatidylinositol and inositol phosphate system (90):
DDU256G0336, DDU314G0488, DDU272G0196, DDU049G0027, DDU272G0454, DDU550G0536, DDU550G0953, DDU272G0118, DDU521G0217, DDU049G0073, DDU556G0549, DDU879G0504, DDU069G0010, DDU444G0076, DDU739G0559, DDU550G0792, DDU278G0033, DDU550G0646, DDU584G0008, DDU467G0012, DDU127G0003, DDU298G0011, DDU272G0278, DDU376G0002, DDU775G0149,
DDU115G0052, DDU407G0282, DDU506G0184, DDU879G0126, DDU879G0348, DDU059G0336, DDU739G0372, DDU624G0044, DDU865G0008, DDU272G0520, DDU539G0027, DDU256G0052, DDU089G0001, DDU550G0644, DDU473G0065, DDU002G0645, DDU693G0733, DDU322G0013, DDU858G0009, DDU059G0121, DDU550G0195, DDU256G0376, DDU606G0030, DDU002G0622, DDU059G0194,
DDU486G0079, DDU032G0026, DDU066G0014, DDU272G0130, DDU314G0448, DDU274G0413, DDU879G0223, DDU407G0305, DDU326G0004, DDU611G0007, DDU482G0137, DDU657G0006, DDU043G0032, DDU539G0031, DDU745G0002, DDU801G0253, DDU689G0006, DDU440G0201, DDU699G0015, DDU240G0020, DDU739G0462, DDU858G0002, DDU565G0159, DDU009G0002, DDU477G0206,
DDU509G0260, DDU879G0511, DDU470G0001, DDU512G0351, DDU274G0364, DDU623G0006, DDU556G0960, DDU556G0017, DDU241G0009, DDU509G0124, DDU157G0021, DDU486G0033, DDU524G0262, DDU256G0682, DDU556G0554

Multi-process regulation > pyrophosphate homeostasis (13):
DDU149G0011, DDU256G0061, DDU430G0080, DDU500G0283, DDU512G0262, DDU550G0753, DDU693G0808, DDU739G0450, DDU743G0093, DDU763G0008, DDU815G0024, DDU879G0264, DDU889G0025

Multi-process regulation > calcium-dependent signalling (149):
DDU147G0004, DDU477G0139, DDU776G0036, DDU170G0022, DDU888G0120, DDU221G0013, DDU655G0001, DDU550G0327, DDU407G0371, DDU469G0350, DDU693G0754, DDU063G0019, DDU550G0461, DDU479G0133, DDU273G0336, DDU595G0004, DDU703G0004, DDU613G0607, DDU252G0054, DDU569G0002, DDU482G0079, DDU825G0010, DDU004G0001, DDU888G0044, DDU209G0023,
DDU274G0401, DDU776G0010, DDU113G0004, DDU272G0451, DDU689G0349, DDU341G0009, DDU272G0289, DDU145G0038, DDU565G0219, DDU643G0068, DDU788G0032, DDU509G0077, DDU259G0006, DDU556G0763, DDU192G0006, DDU477G0249, DDU521G0112, DDU272G0179, DDU477G0179, DDU190G0003, DDU232G0022, DDU503G0011, DDU888G0029, DDU683G0003, DDU059G0369,
DDU753G0008, DDU256G0493, DDU314G0392, DDU469G0219, DDU106G0007, DDU829G0004, DDU556G0852, DDU556G1375, DDU179G0005, DDU693G0273, DDU049G0537, DDU284G0022, DDU775G0048, DDU613G0811, DDU256G0425, DDU059G0421, DDU689G0238, DDU494G0023, DDU500G0102, DDU274G0402, DDU256G0700, DDU323G0047, DDU456G0018, DDU002G0556, DDU689G0503,
DDU156G0018, DDU059G0073, DDU500G0150, DDU613G0694, DDU613G0015, DDU693G0454, DDU072G0006, DDU521G0424, DDU879G0028, DDU225G0001, DDU550G0706, DDU256G0185, DDU256G0722, DDU509G0336, DDU550G0148, DDU145G0049, DDU556G1274, DDU256G0726, DDU139G0018, DDU059G0128, DDU721G0108, DDU739G0188, DDU059G0437, DDU036G0013, DDU509G0192,
DDU242G0021, DDU509G0024, DDU272G0481, DDU526G0062, DDU490G0004, DDU174G0037, DDU613G0369, DDU115G0053, DDU874G0002, DDU612G0081, DDU256G0190, DDU469G0226, DDU565G0361, DDU002G0424, DDU501G0037, DDU439G0032, DDU788G0030, DDU116G0003, DDU655G0021, DDU743G0198, DDU506G0302, DDU274G0265, DDU063G0006, DDU332G0002, DDU613G0007,
DDU509G0119, DDU904G0011, DDU272G0534, DDU314G0334, DDU688G0018, DDU273G0278, DDU029G0142, DDU506G0314, DDU550G0165, DDU063G0004, DDU801G0488, DDU879G0131, DDU693G0546, DDU407G0016, DDU274G0098, DDU826G0018, DDU059G0104, DDU693G0334, DDU102G0217, DDU469G0418, DDU565G0157, DDU613G0105, DDU272G0518, DDU232G0018

Multi-process regulation > PEB protein-dependent signalling (19):
- DDU261G0016
- DDU314G0080
- DDU314G0199
- DDU351G0009
- DDU469G0017
- DDU512G0101
- DDU512G0126
- DDU512G0155
- DDU521G0176
- DDU556G0911
- DDU556G1388
- DDU613G0270
- DDU613G0836
- DDU661G0021
- DDU739G0511
- DDU739G0631
- DDU861G0007
- DDU879G0171
- DDU879G0172

Multi-process regulation > G-protein-dependent signalling (17):
DDU020G0016, DDU023G0015, DDU049G0318, DDU089G0005, DDU274G0415, DDU389G0100, DDU423G0016, DDU444G0199, DDU550G0935, DDU556G0194, DDU565G0182, DDU629G0003, DDU679G0020, DDU681G0044, DDU693G0358, DDU693G0382, DDU693G0415
